Nitrogen metabolism - Kocuria varians
KEGG pathway kvr00910
Organism: Kocuria varians (Prokaryotes > Bacteria > Actinomycetota > Kocuria)
Derived from the reference map by orthology, which does not show that the pathway is active here.
Class: Metabolism > Energy metabolism

Dissimilatory nitrate reduction, nitrate => ammonia (module M00530, complete in this genome)
(1) Nitrate => Nitrite. Nitrite + Acceptor + H2O <=> Nitrate + Reduced acceptor (R00798, EC 1.7.99.-). Catalysed by nitrate reductase / nitrite oxidoreductase, alpha subunit: narG (CIB50_0001051); nitrate reductase / nitrite oxidoreductase, beta subunit: narH (CIB50_0001052); nitrate reductase gamma subunit: narX_2 (CIB50_0001054). Alternatively: Nitrate + Hydroquinone <=> Nitrite + Quinone + H2O (R09497, EC 1.7.5.1). Catalysed by nitrate reductase / nitrite oxidoreductase, alpha subunit: narG; nitrate reductase / nitrite oxidoreductase, beta subunit: narH; nitrate reductase gamma subunit: narX_2.
(2) Nitrite => Ammonia. Ammonia + 3 NAD+ + 2 H2O <=> Nitrite + 3 NADH + 3 H+ (R00787, EC 1.7.1.15). Catalysed by nitrite reductase (NADH) large subunit: nasD (CIB50_0002041); nitrite reductase (NADH) small subunit: nirD (CIB50_0002040).

Denitrification, nitrate => nitrogen (module M00529, partly present)
(1) Nitrate <=> Nitrite. Reaction R00798 (narG, narH, narX_2), as in step 1 of module M00530.
(2) Nitrite => Nitric oxide. Nitric oxide + H2O + Ferricytochrome c <=> Nitrite + Ferrocytochrome c + H+ (R00783, EC 1.7.2.1). Catalysed by nitrite reductase (NO-forming): aniA (CIB50_0001045). Alternatively: Nitric oxide + H2O + Oxidized azurin <=> Nitrite + Reduced azurin + H+ (R00785, EC 1.7.2.1). Catalysed by nitrite reductase (NO-forming): aniA.
(3) Nitric oxide => Nitrous oxide. Reaction R00294. No gene is listed for this step.
(4) Nitrous oxide => Nitrogen. Reaction R02804. No gene is listed for this step.

Further reactions
Ammonia => L-Glutamine. ATP + L-Glutamate + Ammonia <=> ADP + Orthophosphate + L-Glutamine (R00253, EC 6.3.1.2). Catalysed by glutamine synthetase: glnA_1 (CIB50_0001677), glnA_2 (CIB50_0002085).
L-Glutamate <=> Ammonia. L-Glutamate + NAD+ + H2O <=> 2-Oxoglutarate + Ammonia + NADH + H+ (R00243, EC 1.4.1.2). Catalysed by glutamate dehydrogenase: gdh_2 (CIB50_0001043).
L-Glutamate <=> Ammonia. L-Glutamate + NADP+ + H2O <=> 2-Oxoglutarate + Ammonia + NADPH + H+ (R00248, EC 1.4.1.13, 1.4.1.4). Catalysed by glutamate dehydrogenase (NADP+): gdh_1 (CIB50_0000205); glutamate synthase (NADPH) large chain: gltB (CIB50_0001949); glutamate synthase (NADPH) small chain: gltD (CIB50_0001948).
L-Glutamine => L-Glutamate. 2 L-Glutamate + NADP+ <=> L-Glutamine + 2-Oxoglutarate + NADPH + H+ (R00114, EC 1.4.1.13). Catalysed by glutamate synthase (NADPH) large chain: gltB; glutamate synthase (NADPH) small chain: gltD.
CO2 => HCO3-. HCO3- + H+ <=> CO2 + H2O (R10092, EC 4.2.1.1). Catalysed by carbonic anhydrase: cynT (CIB50_0001346).
2-Nitropropane => Nitrite. Ethylnitronate + Oxygen + Reduced FMN <=> Acetaldehyde + Nitrite + FMN + H2O (R00025, EC 1.13.12.16). Catalysed by nitronate monooxygenase: CIB50_0000829.
Formamide => Ammonia + Formate. Formamide + H2O <=> Formate + Ammonia (R00524, EC 3.5.1.49). Catalysed by formamidase: amdA (CIB50_0000757).

Other genes on the map
narK2 (CIB50_0001055): putative nitrate/nitrite transporter NarK2 [K02575]

Modules complete in this genome
Dissimilatory nitrate reduction, nitrate => ammonia (M00530)
